Organism: Vaccinium macrocarpon
Source: MapMan bin assignment (PLAZA 5.0)

Genes assigned to this bin (3):
- vmacro10406
- vmacro12159
- vmacro09367

MapMan bin: Protein modification > phosphorylation > protein tyrosine phosphatase (PTP) superfamily > atypical PTP phosphatase (PFA-DSP)
Identifier: 18.4.24.4
Parent bin: Protein modification > phosphorylation > protein tyrosine phosphatase (PTP) superfamily
